Threonine and Lysine Metabolism in Plantibacter flavus 251
Subsystem of EMBL GEMs Plantibacter flavus 251, a genome-scale metabolic model of Plantibacter flavus 251. It holds 13 reactions and 17 genes.
The model file names no subsystems; reactions are grouped by the subsystem or pathway that their identifiers have in BiGG, VMH, KEGG or MetaCyc, so a group may be only a fragment of its pathway.

1. Aspartate kinase (ASPK), EC 2.7.2.4
   L-Aspartate + ATP <=> 4-Phospho-L-aspartate + ADP  (cytosol)
   Genes: WP_064296092.1

2. Aspartate-semialdehyde dehydrogenase (ASAD), EC 1.2.1.11
   L-Aspartate 4-semialdehyde + Nicotinamide adenine dinucleotide phosphate + Phosphate <=> 4-Phospho-L-aspartate + H+ + Nicotinamide adenine dinucleotide phosphate - reduced  (cytosol)
   Genes: WP_079003135.1

3. L-allo-threonine dehydrogenase (ATHRDHr), EC 1.1.1.381
   L-Allo-threonine + Nicotinamide adenine dinucleotide phosphate <=> L-2-Amino-3-oxobutanoate + H+ + Nicotinamide adenine dinucleotide phosphate - reduced  (cytosol)
   Genes: WP_064294591.1 or WP_079003609.1 or WP_079003970.1

4. Homoserine dehydrogenase (NADPH) (HSDy), EC 1.1.1.3
   L-Homoserine + Nicotinamide adenine dinucleotide phosphate <=> L-Aspartate 4-semialdehyde + H+ + Nicotinamide adenine dinucleotide phosphate - reduced  (cytosol)
   Genes: WP_079002763.1

5. Dihydrodipicolinate synthase (DHDPS)
   L-Aspartate 4-semialdehyde + Pyruvate => 2,3-Dihydrodipicolinate + H+ + 2 H2O  (cytosol)
   Genes: WP_064294450.1 or WP_079001654.1

6. Dihydrodipicolinate reductase (NADPH) (DHDPRy), EC 1.3.1.26
   2,3-Dihydrodipicolinate + H+ + Nicotinamide adenine dinucleotide phosphate - reduced => Nicotinamide adenine dinucleotide phosphate + 2,3,4,5-Tetrahydrodipicolinate  (cytosol)
   Genes: WP_079002692.1

7. Tetrahydrodipicolinate succinylase (THDPS), EC 2.3.1.117
   H2O + Succinyl-CoA + 2,3,4,5-Tetrahydrodipicolinate => Coenzyme A + N-Succinyl-2-L-amino-6-oxoheptanedioate  (cytosol)
   Genes: WP_071261031.1

8. Succinyldiaminopimelate transaminase (SDPTA), EC 2.6.1.17
   2-Oxoglutarate + N-Succinyl-LL-2,6-diaminoheptanedioate <=> L-Glutamate + N-Succinyl-2-L-amino-6-oxoheptanedioate  (cytosol)
   Genes: WP_079002115.1 or WP_079002151.1

9. Homoserine kinase (HSK), EC 2.7.1.39
   ATP + L-Homoserine => ADP + H+ + O-Phospho-L-homoserine  (cytosol)
   Genes: WP_071262436.1

10. Threonine synthase (THRS), EC 4.2.3.1
   H2O + O-Phospho-L-homoserine => Phosphate + L-Threonine  (cytosol)
   Genes: WP_079003826.1

11. Succinyl-diaminopimelate desuccinylase (SDPDS), EC 3.5.1.18
   H2O + N-Succinyl-LL-2,6-diaminoheptanedioate => LL-2,6-Diaminoheptanedioate + Succinate  (cytosol)
   Genes: WP_079001011.1

12. Diaminopimelate epimerase (DAPE), EC 5.1.1.7
   LL-2,6-Diaminoheptanedioate <=> Meso-2,6-Diaminoheptanedioate  (cytosol)
   Genes: WP_079002682.1

13. Diaminopimelate decarboxylase (DAPDC), EC 4.1.1.20
   Meso-2,6-Diaminoheptanedioate + H+ => CO2 + L-Lysine  (cytosol)
   Genes: WP_079002764.1